IMP biosynthesis via de novo pathway in Novosphingobium fuchskuhlense

Class: Purine metabolism. Proteins placed by automatic annotation (unreviewed entries).

Sub-pathway: IMP from 5-formamido-1-(5-phospho-D-ribosyl)imidazole-4-carboxamide
Step 1 of 1: IMP cyclohydrolase (EC 3.5.4.10); phosphoribosylaminoimidazolecarboxamide formyltransferase (EC 2.1.2.3). Genes: purH (AQZ52_03145, A0A117UWR1)
  IMP + H2O = 5-formamido-1-(5-phospho-D-ribosyl)imidazole-4-carboxamide [RHEA:18445]
  (6R)-10-formyltetrahydrofolate + 5-amino-1-(5-phospho-beta-D-ribosyl)imidazole-4-carboxamide = 5-formamido-1-(5-phospho-D-ribosyl)imidazole-4-carboxamide + (6S)-5,6,7,8-tetrahydrofolate [RHEA:22192]

Sub-pathway: N(1)-(5-phospho-D-ribosyl)glycinamide from 5-phospho-alpha-D-ribose 1-diphosphate
Step 1 of 2: amidophosphoribosyltransferase (EC 2.4.2.14). Genes: purF (AQZ52_11745, A0A117UUW9)
  5-phospho-beta-D-ribosylamine + L-glutamate + diphosphate = 5-phospho-alpha-D-ribose 1-diphosphate + L-glutamine + H2O [RHEA:14905]

Sub-pathway: N(2)-formyl-N(1)-(5-phospho-D-ribosyl)glycinamide from N(1)-(5-phospho-D-ribosyl)glycinamide (10-formyl THF route)
Step 1 of 1: phosphoribosylglycinamide formyltransferase 1 (EC 2.1.2.2). Genes: AQZ52_07630 (A0A117UYK8)
  N(1)-(5-phospho-beta-D-ribosyl)glycinamide + (6R)-10-formyltetrahydrofolate = N(2)-formyl-N(1)-(5-phospho-beta-D-ribosyl)glycinamide + (6S)-5,6,7,8-tetrahydrofolate + H(+) [RHEA:15053]

Sub-pathway: 5-amino-1-(5-phospho-D-ribosyl)imidazole from N(2)-formyl-N(1)-(5-phospho-D-ribosyl)glycinamide
Step 1 of 2: phosphoribosylformylglycinamidine synthase (EC 6.3.5.3). Genes: purS (AQZ52_14810, A0A117USP2), purL (AQZ52_09510, A0A124JV10)
  N(2)-formyl-N(1)-(5-phospho-beta-D-ribosyl)glycinamide + L-glutamine + ATP + H2O = 2-formamido-N(1)-(5-O-phospho-beta-D-ribosyl)acetamidine + L-glutamate + ADP + phosphate + H(+) [RHEA:17129]
Step 1 of 2: phosphoribosylformylglycinamidine synthase (EC 6.3.5.3); glutaminase (EC 3.5.1.2). Genes: purQ (AQZ52_14805, A0A117USQ2)
  N(2)-formyl-N(1)-(5-phospho-beta-D-ribosyl)glycinamide + L-glutamine + ATP + H2O = 2-formamido-N(1)-(5-O-phospho-beta-D-ribosyl)acetamidine + L-glutamate + ADP + phosphate + H(+) [RHEA:17129]
  L-glutamine + H2O = L-glutamate + NH4(+) [RHEA:15889]
Step 2 of 2: phosphoribosylformylglycinamidine cyclo-ligase (EC 6.3.3.1). Genes: purM (AQZ52_07635, A0A124JW86)
  2-formamido-N(1)-(5-O-phospho-beta-D-ribosyl)acetamidine + ATP = 5-amino-1-(5-phospho-beta-D-ribosyl)imidazole + ADP + phosphate + H(+) [RHEA:23032]

Sub-pathway: 5-amino-1-(5-phospho-D-ribosyl)imidazole-4-carboxylate from 5-amino-1-(5-phospho-D-ribosyl)imidazole (N5-CAIR route)
Step 1 of 2: 5-(carboxyamino)imidazole ribonucleotide synthase (EC 6.3.4.18). Genes: purK (AQZ52_03715, A0A124JVK4)
  5-amino-1-(5-phospho-beta-D-ribosyl)imidazole + hydrogencarbonate + ATP = 5-carboxyamino-1-(5-phospho-D-ribosyl)imidazole + ADP + phosphate + 2 H(+) [RHEA:19317]
Step 2 of 2: 5-(carboxyamino)imidazole ribonucleotide mutase (EC 5.4.99.18). Genes: purE (AQZ52_03710, A0A117UWY5)
  5-carboxyamino-1-(5-phospho-D-ribosyl)imidazole + H(+) = 5-amino-1-(5-phospho-D-ribosyl)imidazole-4-carboxylate [RHEA:13193]

Sub-pathway: 5-amino-1-(5-phospho-D-ribosyl)imidazole-4-carboxamide from 5-amino-1-(5-phospho-D-ribosyl)imidazole-4-carboxylate
Step 1 of 2: phosphoribosylaminoimidazolesuccinocarboxamide synthase (EC 6.3.2.6). Genes: purC (AQZ52_14840, A0A117USP5)
  5-amino-1-(5-phospho-D-ribosyl)imidazole-4-carboxylate + L-aspartate + ATP = (2S)-2-[5-amino-1-(5-phospho-beta-D-ribosyl)imidazole-4-carboxamido]succinate + ADP + phosphate + 2 H(+) [RHEA:22628]
Step 2 of 2: adenylosuccinate lyase (EC 4.3.2.2). Genes: AQZ52_17255 (A0A124JTU8)
  N(6)-(1,2-dicarboxyethyl)-AMP = fumarate + AMP [RHEA:16853]
  (2S)-2-[5-amino-1-(5-phospho-beta-D-ribosyl)imidazole-4-carboxamido]succinate = 5-amino-1-(5-phospho-beta-D-ribosyl)imidazole-4-carboxamide + fumarate [RHEA:23920]

Sub-pathway: formate from 10-formyl-5,6,7,8-tetrahydrofolate
Step 1 of 1: formyltetrahydrofolate deformylase (EC 3.5.1.10). Genes: purU (AQZ52_07410, A0A117UY48)
  (6R)-10-formyltetrahydrofolate + H2O = (6S)-5,6,7,8-tetrahydrofolate + formate + H(+) [RHEA:19833]
